Coenzyme A biosynthesis in Litoreibacter ponti

Class: Cofactor biosynthesis. Proteins placed by automatic annotation (unreviewed entries).

Sub-pathway: CoA from (R)-pantothenate
Step 1 of 5: pantothenate kinase (EC 2.7.1.33). Genes: coaX (C8N43_1196, A0A2T6BKD9)
  (R)-pantothenate + ATP = (R)-4'-phosphopantothenate + ADP + H(+) [RHEA:16373]
Step 3 of 5: phosphopantothenoylcysteine decarboxylase (EC 4.1.1.36); phosphopantothenate--cysteine ligase (CTP) (EC 6.3.2.5). Genes: coaBC (C8N43_3253, A0A2T6BEE5)
  N-[(R)-4-phosphopantothenoyl]-L-cysteine + H(+) = (R)-4'-phosphopantetheine + CO2 [RHEA:16793]
  (R)-4'-phosphopantothenate + L-cysteine + CTP = N-[(R)-4-phosphopantothenoyl]-L-cysteine + CMP + diphosphate + H(+) [RHEA:19397]
Step 4 of 5: pantetheine-phosphate adenylyltransferase (EC 2.7.7.3). Genes: coaD (C8N43_0422, A0A2T6BIA1)
  (R)-4'-phosphopantetheine + ATP + H(+) = 3'-dephospho-CoA + diphosphate [RHEA:19801]
Step 5 of 5: dephospho-CoA kinase (EC 2.7.1.24). Genes: coaE (C8N43_2553, A0A2T6BP76)
  3'-dephospho-CoA + ATP = ADP + CoA + H(+) [RHEA:18245]
